# Anosmia

Organism: Mus musculus
Source: Rat Genome Database disease ontology annotations
Evidence codes: ISO sequence orthology

Complete or severe loss of the subjective sense of smell. Loss of smell may be caused by many factors such as cold, allergy, OLFACTORY NERVE DISEASES; viral RESPIRATORY TRACT INFECTIONS (e.g., COVID-19), aging and various neurological disorders (e.g., ALZHEIMER DISEASE). (MESH)

Genes annotated directly (9):
- Ankrd11 (ankyrin repeat domain 11): ISO from ClinVar PMID:25741868
- Ctcf (CCCTC-binding factor): ISO from ClinVar PMID:25741868
- Fgfr1 (fibroblast growth factor receptor 1): ISO from ClinVar
- Lgr4 (leucine-rich repeat-containing G protein-coupled receptor 4): ISO from ClinVar PMID:25741868
- Mid1 (midline 1): ISO from ClinVar PMID:17221865
- Myh7 (myosin, heavy polypeptide 7, cardiac muscle, beta): ISO from ClinVar PMID:12707239
- Pdgfb (platelet derived growth factor subunit B): ISO from ClinVar PMID:25741868
- Slc6a6 (solute carrier family 6 (neurotransmitter transporter, taurine), member 6): ISO from ClinVar PMID:25741868
- Smchd1 (SMC hinge domain containing 1): ISO from ClinVar PMID:28067909

Further genes annotated to more specific terms (2):
- Cep290 (centrosomal protein 290)
- Ndnf (neuron-derived neurotrophic factor)

Identifier: DOID:9004147
Synonyms: hyposmia; loss of smell
Parent terms: is a Olfaction Disorders
Child terms with annotated genes: Congenital Anosmia (2)
